glutathione-mediated detoxification II in Chrysoparadoxa australica
Subsystem of phaeogem Chrysoparadoxa australica, a genome-scale metabolic model of Chrysoparadoxa australica. It holds 3 reactions and 60 genes.

reaction | equation | compartment | EC | gene rule | PMID
GSHTRAN-RXN | glutathione + RX -> a glutathione-S-conjugate + Halide | cytosol | - | (C_australica_Contig_170_13_1) or (C_australica_Contig_665_4_1) or (C_australica_Contig_1270_1_1) or (C_australica_Contig_154_17_2) or (C_australica_Contig_362_13_2) or (C_australica_Contig_131_21_1) or (C_australica_Contig_997_1_1) or (C_australica_Contig_678_5_3) or (C_australica_Contig_772_4_1) or (C_australica_Contig_729_4_3) or (C_australica_Contig_1282_4_1) or (C_australica_Contig_793_8_1) or (C_australica_Contig_287_13_1) or (C_australica_Contig_529_11_1) or (C_australica_Contig_37_23_3) or (C_australica_Contig_639_1_1) or (C_australica_Contig_1360_8_1) or (C_australica_Contig_435_1_5) or (C_australica_Contig_10475_1_1) or (C_australica_Contig_272_14_3 and C_australica_Contig_739_9_1) or (C_australica_Contig_564_3_1) or (C_australica_Contig_26_16_1) or (C_australica_Contig_7487_1_1) or (C_australica_Contig_1648_1_1) or (C_australica_Contig_819_1_1) or (C_australica_Contig_443_7_3) or (C_australica_Contig_12308_1_1) or (C_australica_Contig_13042_1_1) or (C_australica_Contig_12402_1_1 and C_australica_Contig_3182_1_1) or (C_australica_Contig_650_9_3) or (C_australica_Contig_287_13_1 and C_australica_Contig_729_4_3 and C_australica_Contig_993_5_1) or (C_australica_Contig_7682_2_1) or (C_australica_Contig_443_8_2) or (C_australica_Contig_5354_2_1) or (C_australica_Contig_12482_1_1) or (C_australica_Contig_73_25_2) | -
RXN-6641 | a glutathione-S-conjugate + H2O -> an (L-cysteinylglycine)-S-conjugate + L-glutamate | cytosol | - | (C_australica_Contig_7923_1_1 and C_australica_Contig_13095_1_1 and C_australica_Contig_4472_2_1 and C_australica_Contig_3221_1_1 and C_australica_Contig_21726_1_1 and C_australica_Contig_5286_1_1 and C_australica_Contig_416_7_4) or (C_australica_Contig_705_10_1) or (C_australica_Contig_416_7_4) or (C_australica_Contig_7923_1_1) or (C_australica_Contig_5286_1_1) or (C_australica_Contig_13095_1_1) or (C_australica_Contig_16848_1_1) or (C_australica_Contig_3221_1_1) or (C_australica_Contig_5286_1_1 and C_australica_Contig_21726_1_1) or (C_australica_Contig_7923_1_1 and C_australica_Contig_13095_1_1 and C_australica_Contig_4472_2_1 and C_australica_Contig_3221_1_1 and C_australica_Contig_21726_1_1 and C_australica_Contig_5286_1_1) or (C_australica_Contig_17782_1_1) or (C_australica_Contig_2206_3_1) | -
L-cysteine-S-conjugate thiol-lyase (deaminating) | an L-cysteine-S-conjugate + H2O -> a thiol + pyruvate + ammonium | cytosol | - | (C_australica_Contig_951_3_3) or (C_australica_Contig_1235_3_6) or (C_australica_Contig_972_1_2) or (C_australica_Contig_19802_1_1) or (C_australica_Contig_8575_1_1 and C_australica_Contig_1852_3_1) or (C_australica_Contig_110_20_1 and C_australica_Contig_10583_1_1) or (C_australica_Contig_2704_2_1) or (C_australica_Contig_4755_1_1) or (C_australica_Contig_16908_1_1) or (C_australica_Contig_110_20_1) | -

Genes: C_australica_Contig_170_13_1, C_australica_Contig_665_4_1, C_australica_Contig_1270_1_1, C_australica_Contig_154_17_2, C_australica_Contig_362_13_2, C_australica_Contig_131_21_1, C_australica_Contig_997_1_1, C_australica_Contig_678_5_3, C_australica_Contig_772_4_1, C_australica_Contig_729_4_3, C_australica_Contig_1282_4_1, C_australica_Contig_793_8_1, C_australica_Contig_287_13_1, C_australica_Contig_529_11_1, C_australica_Contig_37_23_3, C_australica_Contig_639_1_1, C_australica_Contig_1360_8_1, C_australica_Contig_435_1_5, C_australica_Contig_10475_1_1, C_australica_Contig_272_14_3, C_australica_Contig_739_9_1, C_australica_Contig_564_3_1, C_australica_Contig_26_16_1, C_australica_Contig_7487_1_1, C_australica_Contig_1648_1_1, C_australica_Contig_819_1_1, C_australica_Contig_443_7_3, C_australica_Contig_12308_1_1, C_australica_Contig_13042_1_1, C_australica_Contig_12402_1_1, C_australica_Contig_3182_1_1, C_australica_Contig_650_9_3, C_australica_Contig_993_5_1, C_australica_Contig_7682_2_1, C_australica_Contig_443_8_2, C_australica_Contig_5354_2_1, C_australica_Contig_12482_1_1, C_australica_Contig_73_25_2, C_australica_Contig_7923_1_1, C_australica_Contig_13095_1_1, C_australica_Contig_4472_2_1, C_australica_Contig_3221_1_1, C_australica_Contig_21726_1_1, C_australica_Contig_5286_1_1, C_australica_Contig_416_7_4, C_australica_Contig_705_10_1, C_australica_Contig_16848_1_1, C_australica_Contig_17782_1_1, C_australica_Contig_2206_3_1, C_australica_Contig_951_3_3, C_australica_Contig_1235_3_6, C_australica_Contig_972_1_2, C_australica_Contig_19802_1_1, C_australica_Contig_8575_1_1, C_australica_Contig_1852_3_1, C_australica_Contig_110_20_1, C_australica_Contig_10583_1_1, C_australica_Contig_2704_2_1, C_australica_Contig_4755_1_1, C_australica_Contig_16908_1_1